Organism: Paraburkholderia acidisoli. Proteins placed by automatic annotation (unreviewed entries).

Sub-pathway: lipid IV(A) from (3R)-3-hydroxytetradecanoyl-[acyl-carrier-protein] and UDP-N-acetyl-alpha-D-glucosamine
Step 1 of 6: acyl-[acyl-carrier-protein]--UDP-N-acetylglucosamine O-acyltransferase (EC 2.3.1.129). Genes: lpxA (FAZ98_06235, A0A7Z2JFD2)
  a (3R)-hydroxyacyl-[ACP] + UDP-N-acetyl-alpha-D-glucosamine = a UDP-3-O-[(3R)-3-hydroxyacyl]-N-acetyl-alpha-D-glucosamine + holo-[ACP] [RHEA:67812]
Step 2 of 6: UDP-3-O-acyl-N-acetylglucosamine deacetylase (EC 3.5.1.108). Genes: lpxC (FAZ98_12085, A0A7Z2JEK9)
  a UDP-3-O-[(3R)-3-hydroxyacyl]-N-acetyl-alpha-D-glucosamine + H2O = a UDP-3-O-[(3R)-3-hydroxyacyl]-alpha-D-glucosamine + acetate [RHEA:67816]
Step 4 of 6: UDP-2,3-diacylglucosamine diphosphatase (EC 3.6.1.54). Genes: lpxH (FAZ98_05865, A0A7Z2JFB2)
  UDP-2-N,3-O-bis[(3R)-3-hydroxytetradecanoyl]-alpha-D-glucosamine + H2O = 2-N,3-O-bis[(3R)-3-hydroxytetradecanoyl]-alpha-D-glucosaminyl 1-phosphate + UMP + 2 H(+) [RHEA:25213]
Step 6 of 6: tetraacyldisaccharide 4'-kinase (EC 2.7.1.130). Genes: lpxK (FAZ98_10830, A0A7Z2GJG5)
  a lipid A disaccharide + ATP = a lipid IVA + ADP + H(+) [RHEA:67840]

Pathway: lipid IV(A) biosynthesis (glycolipid biosynthesis) in Paraburkholderia acidisoli.
